RNA processing > organelle machinery > RNA modification > C-to-U RNA editing > PPR-type RNA editing factor activities > RNA editing factor (ECD1)
Aegilops tauschii, MapMan bin assignment (PLAZA 5.0)

Identifier: 16.11.3.3.4.55
Parent bin: RNA processing > organelle machinery > RNA modification > C-to-U RNA editing > PPR-type RNA editing factor activities

Genes assigned to this bin (1):
- AET5Gv20689100
